L-arginine biosynthesis in Paenibacillus beijingensis

Class: Amino-acid biosynthesis. Proteins placed by automatic annotation (unreviewed entries).

Sub-pathway: N(2)-acetyl-L-ornithine from L-glutamate
Step 1 of 4: amino-acid N-acetyltransferase (EC 2.3.1.1); glutamate N-acetyltransferase (EC 2.3.1.35). Genes: argJ (VN24_07840, A0A0D5NGU2)
  L-glutamate + acetyl-CoA = N-acetyl-L-glutamate + CoA + H(+) [RHEA:24292]
  N(2)-acetyl-L-ornithine + L-glutamate = N-acetyl-L-glutamate + L-ornithine [RHEA:15349]
Step 2 of 4: acetylglutamate kinase (EC 2.7.2.8). Genes: argB (VN24_07835, A0A0D5NH84)
  N-acetyl-L-glutamate + ATP = N-acetyl-L-glutamyl 5-phosphate + ADP [RHEA:14629]
Step 3 of 4: N-acetyl-gamma-glutamyl-phosphate reductase (EC 1.2.1.38). Genes: argC (VN24_07845, A0A0D5NHP2)
  N-acetyl-L-glutamate 5-semialdehyde + phosphate + NADP(+) = N-acetyl-L-glutamyl 5-phosphate + NADPH + H(+) [RHEA:21588]
Step 4 of 4: acetylornithine transaminase (EC 2.6.1.11). Genes: argD (VN24_07830, A0A0D5NGI0)
  N(2)-acetyl-L-ornithine + 2-oxoglutarate = N-acetyl-L-glutamate 5-semialdehyde + L-glutamate [RHEA:18049]

Sub-pathway: carbamoyl phosphate from bicarbonate
Step 1 of 1: carbamoyl-phosphate synthase (glutamine-hydrolyzing) (EC 6.3.5.5). Genes: carA (VN24_19720, A0A0D5NM99)
  hydrogencarbonate + L-glutamine + 2 ATP + H2O = carbamoyl phosphate + L-glutamate + 2 ADP + phosphate + 2 H(+) [RHEA:18633]
  L-glutamine + H2O = L-glutamate + NH4(+) [RHEA:15889]
Step 1 of 1: carbamoyl-phosphate synthase (glutamine-hydrolyzing) (EC 6.3.5.5); carbamoyl-phosphate synthase (ammonia) (EC 6.3.4.16). Genes: carB (VN24_19725, A0A0D5NN05)
  hydrogencarbonate + L-glutamine + 2 ATP + H2O = carbamoyl phosphate + L-glutamate + 2 ADP + phosphate + 2 H(+) [RHEA:18633]
  hydrogencarbonate + NH4(+) + 2 ATP = carbamoyl phosphate + 2 ADP + phosphate + 2 H(+) [RHEA:18029]

Sub-pathway: L-arginine from L-ornithine and carbamoyl phosphate
Step 2 of 3: argininosuccinate synthase (EC 6.3.4.5). Genes: argG (VN24_07820, A0A0D5NHN9)
  L-citrulline + L-aspartate + ATP = 2-(N(omega)-L-arginino)succinate + AMP + diphosphate + H(+) [RHEA:10932]
Step 3 of 3: argininosuccinate lyase (EC 4.3.2.1). Genes: argH (VN24_07815, A0A0D5NGT7), argH (VN24_14705, A0A0D5NS71)
  2-(N(omega)-L-arginino)succinate = fumarate + L-arginine [RHEA:24020]

Not placed at a step:
Other members. Genes: argR (VN24_25195, A0A0D5NQI9)
